Chorismate biosynthesis in Caenibius tardaugens NBRC 16725

Class: Metabolic intermediate biosynthesis. Proteins placed by automatic annotation (unreviewed entries).

Sub-pathway: chorismate from D-erythrose 4-phosphate and phosphoenolpyruvate
Step 2 of 7: 3-dehydroquinate synthase (EC 4.2.3.4). Genes: aroB (NT2_02_04870, U3A0X0)
  7-phospho-2-dehydro-3-deoxy-D-arabino-heptonate = 3-dehydroquinate + phosphate [RHEA:21968]
Step 3 of 7: 3-dehydroquinate dehydratase (EC 4.2.1.10). Genes: aroQ (NT2_01_03940, U2ZYL8)
  3-dehydroquinate = 3-dehydroshikimate + H2O [RHEA:21096]
Step 4 of 7: shikimate dehydrogenase (NADP(+)) (EC 1.1.1.25). Genes: aroE (NT2_04_03420, U2ZU84)
  shikimate + NADP(+) = 3-dehydroshikimate + NADPH + H(+) [RHEA:17737]
Step 5 of 7: shikimate kinase (EC 2.7.1.71). Genes: aroK (NT2_02_04860, U2YJN3)
  shikimate + ATP = 3-phosphoshikimate + ADP + H(+) [RHEA:13121]
Step 6 of 7: 3-phosphoshikimate 1-carboxyvinyltransferase (EC 2.5.1.19). Genes: aroA (NT2_02_03760, U2ZSF9)
  3-phosphoshikimate + phosphoenolpyruvate = 5-O-(1-carboxyvinyl)-3-phosphoshikimate + phosphate [RHEA:21256]
Step 7 of 7: chorismate synthase (EC 4.2.3.5). Genes: aroC (NT2_05_01310, U2Y7N0)
  5-O-(1-carboxyvinyl)-3-phosphoshikimate = chorismate + phosphate [RHEA:21020]
